Organism: Opitutus terrae PB90-1. Proteins placed by automatic annotation (unreviewed entries).

Member: lipid IVA 3-deoxy-D-manno-octulosonic acid transferase (EC 2.4.99.12). Genes: Oter_2533 (B1ZT26)
  lipid IVA (E. coli) + CMP-3-deoxy-beta-D-manno-octulosonate = alpha-Kdo-(2->6)-lipid IVA (E. coli) + CMP + H(+) [RHEA:28066]

Pathway: LPS core biosynthesis (bacterial outer membrane biogenesis) in Opitutus terrae PB90-1.
